A KEGG organism pathway
Organism: Thomasclavelia spiroformis (Prokaryotes > Bacteria > other Bacillota > Thomasclavelia)
The steps and any description are KEGG's general ones. This genome's genes are matched to them by orthology.

## Genes
recJ (NQ543_07890): single-stranded-DNA-specific exonuclease RecJ [K07462; EC 3.1.-.-]
ssb (NQ543_11885): single-stranded DNA-binding protein [K03111]
recF (NQ543_00020): DNA replication/repair protein RecF [K03629]
recO (NQ543_03625): DNA repair protein RecO [K03584]
recR (NQ543_00075): recombination mediator RecR [K06187]
recA (NQ543_02735): recombinase RecA [K03553]
polA (NQ543_02515): DNA polymerase I [K02335; EC 2.7.7.7]
ruvA (NQ543_07420): Holliday junction branch migration protein RuvA [K03550]
ruvB (NQ543_07415): Holliday junction branch migration DNA helicase RuvB [K03551; EC 5.6.2.4]
recG (NQ543_07145): ATP-dependent DNA helicase RecG [K03655; EC 5.6.2.4]
NQ543_07025: ATP-dependent RecD-like DNA helicase [K03581; EC 3.1.11.5]
dnaE (NQ543_02510): DNA polymerase III subunit alpha [K02337; EC 2.7.7.7]
NQ543_06140: PolC-type DNA polymerase III [K03763; EC 2.7.7.7]
dnaN (NQ543_00010): DNA polymerase III subunit beta [K02338; EC 2.7.7.7]
dnaX (NQ543_00070): DNA polymerase III subunit gamma/tau [K02343; EC 2.7.7.7]
holA (NQ543_07335): DNA polymerase III subunit delta [K02340; EC 2.7.7.7]
NQ543_00090: hypothetical protein [K02341; EC 2.7.7.7]
priA (NQ543_01710): primosomal protein N' [K04066; EC 5.6.2.4]

This pathway is Homologous recombination - Thomasclavelia spiroformis.
KEGG pathway tsf03440
Class: Genetic Information Processing > Replication and repair

Homologous recombination (HR) is essential for the accurate repair of DNA double-strand breaks (DSBs), potentially lethal lesions. HR takes place in the late S-G2 phase of the cell cycle and involves the generation of a single-stranded region of DNA, followed by strand invasion, formation of a Holliday junction, DNA synthesis using the intact strand as a template, branch migration and resolution. It is investigated that RecA/Rad51 family proteins play a central role. The breast cancer susceptibility protein Brca2 and the RecQ helicase BLM (Bloom syndrome mutated) are tumor suppressors that maintain genome integrity, at least in part, through HR.
